# Bacterial secretion system - Chromobacterium sp. ATCC 53434
KEGG pathway chro03070
Organism: Chromobacterium sp. ATCC 53434 (Prokaryotes > Bacteria > Betaproteobacteria > Chromobacterium)
Genes are placed on KEGG's reference pathway by orthology. The organism may not use every step.
Class: Environmental Information Processing > Membrane transport

[Genes]
* CXB49_01720: type I secretion system [K12340]
* CXB49_07950: TolC family protein [K12340]
* CXB49_12720: TolC family protein [K12340]
* CXB49_07310: hemolysin secretion protein
* CXB49_07945: HlyD family type I secretion periplasmic adaptor subunit [K11003]
* CXB49_07940: type I secretion system permease/ATPase [K11004]
* CXB49_12715: type I secretion system permease/ATPase [K11004]
* CXB49_07550: EscF/YscF/HrpA family type III secretion system needle major subunit [K03221]
* CXB49_11235: EscF/YscF/HrpA family type III secretion system needle major subunit [K03221]
* CXB49_07445: EscC/YscC/HrcC family type III secretion system outer membrane ring protein [K03219]
* CXB49_07535: EscJ/YscJ/HrcJ family type III secretion inner membrane ring protein [K03222]
* CXB49_07395: EscR/YscR/HrcR family type III secretion system export apparatus protein [K03226]
* CXB49_07390: EscS/YscS/HrcS family type III secretion system export apparatus protein [K03227]
* CXB49_07385: EscT/YscT/HrcT family type III secretion system export apparatus protein [K03228]
* CXB49_07380: EscU/YscU/HrcU family type III secretion system export apparatus switch protein [K03229]
* CXB49_07420: EscV/YscV/HrcV family type III secretion system export apparatus protein [K03230]
* CXB49_11190: EscV/YscV/HrcV family type III secretion system export apparatus protein [K03230]
* CXB49_07415: EscN/YscN/HrcN family type III secretion system ATPase [K03224; EC 7.4.2.8]
* CXB49_07400: YscQ/HrcQ family type III secretion apparatus protein [K03225]
* CXB49_11165: YscQ/HrcQ family type III secretion apparatus protein [K03225]
* gspD (CXB49_02200): type II secretion system protein GspD [K02453]
* gspF (CXB49_02210): type II secretion system protein GspF [K02455]
* gspG (CXB49_02215): type II secretion system protein GspG [K02456]
* gspH (CXB49_02220): type II secretion system protein GspH [K02457]
* gspI (CXB49_02225): type II secretion system protein GspI [K02458]
* CXB49_02230: hypothetical protein [K02459]
* CXB49_02235: hypothetical protein [K02460]
* CXB49_02240: hypothetical protein [K02461]
* CXB49_02245: hypothetical protein [K02462]
* gspE (CXB49_02205): type II secretion system protein GspE [K02454; EC 7.4.2.8]
* secD (CXB49_15620): protein translocase subunit SecD [K03072]
* CXB49_15625: protein translocase subunit SecF [K03074]
* CXB49_18925: preprotein translocase subunit SecE [K03073]
* CXB49_17565: preprotein translocase subunit SecG [K03075]
* CXB49_18755: preprotein translocase subunit SecY [K03076]
* yajC (CXB49_15615): preprotein translocase subunit YajC [K03210]
* CXB49_19940: membrane protein insertase YidC [K03217]
* CXB49_19355: preprotein translocase subunit SecA [K03070; EC 7.4.2.8]
* CXB49_18965: signal recognition particle-docking protein FtsY [K03110]
* CXB49_16530: protein-export chaperone SecB [K03071]
* CXB49_02110: signal recognition particle protein [K03106; EC 3.6.5.4]
* CXB49_22840: twin-arginine translocase subunit TatA [K03116]
* tatB (CXB49_22845): twin-arginine translocase subunit TatB [K03117]
* tatC (CXB49_22850): twin-arginine translocase subunit TatC [K03118]
* CXB49_12815: hemolysin activation protein [K11017]
* CXB49_12810: hypothetical protein [K11016]
* CXB49_01635: type VI secretion system tip protein VgrG [K11904]
* CXB49_09475: type VI secretion system tip protein VgrG [K11904]
* CXB49_17700: type VI secretion system tip protein VgrG [K11904]
* CXB49_17760: type VI secretion system tip protein VgrG [K11904]
* CXB49_09450: type VI secretion system tube protein Hcp [K11903]
* CXB49_17750: type VI secretion system tube protein Hcp [K11903]
* CXB49_09500: type VI secretion system-associated lipoprotein [K11906]
* CXB49_17720: type VI secretion system lipoprotein TssJ [K11906]
* icmF (CXB49_09515): type VI secretion system membrane subunit TssM [K11891]
* icmF (CXB49_17730): type VI secretion system membrane subunit TssM [K11891]
* CXB49_09510: hypothetical protein [K11892]
* CXB49_17710: type VI secretion system protein ImpK [K11892]
* clpV (CXB49_09470): type VI secretion system ATPase TssH [K11907]
* clpV (CXB49_17675): type VI secretion system ATPase TssH [K11907]
